Pathway: Naphthalene degradation - Serratia odorifera
KEGG pathway sof00626
Organism: Serratia odorifera (Prokaryotes > Bacteria > Enterobacteria > Serratia)
The steps and any description are KEGG's general ones. This genome's genes are matched to them by orthology.
Class: Metabolism > Xenobiotics biodegradation and metabolism

Reactions:
* 1-Hydroxymethylnaphthalene => 1-Naphthaldehyde. 1-Hydroxymethylnaphthalene + NAD+ <=> 1-Naphthaldehyde + NADH + H+ (R06917, EC 1.1.1.1). Catalysed by S-(hydroxymethyl)glutathione dehydrogenase / alcohol dehydrogenase: frmA_1 (NCTC11214_05375), frmA_2 (NCTC11214_05376); acetaldehyde dehydrogenase / alcohol dehydrogenase: adhE_1 (NCTC11214_04181); alcohol dehydrogenase, propanol-preferring: adhA (NCTC11214_02131).
* (2-Naphthyl)methanol => 2-Naphthaldehyde. (2-Naphthyl)methanol + NAD+ <=> 2-Naphthaldehyde + NADH + H+ (R06927, EC 1.1.1.1). Catalysed by S-(hydroxymethyl)glutathione dehydrogenase / alcohol dehydrogenase: frmA_1, frmA_2; acetaldehyde dehydrogenase / alcohol dehydrogenase: adhE_1; alcohol dehydrogenase, propanol-preferring: adhA.

Compounds on the reference map, across all species:
Catechol; Succinyl-CoA; 2,5-Dihydroxybenzoate; Salicylate; Naphthalene; (2-Naphthyl)methanol; 2,3-Dihydroxytoluene; Naphthalene-1,2-diol; 1-Hydroxy-2-naphthoate; cis-1,2-Dihydronaphthalene-1,2-diol; Salicylaldehyde; trans-o-Hydroxybenzylidenepyruvate; 2-Hydroxychromene-2-carboxylate; 4-Methylcatechol; 1-Methylnaphthalene; cis-1,2-Dihydroxy-1,2-dihydro-8-methylnaphthalene; 1,2-Dihydroxy-8-methylnaphthalene; 2-Hydroxy-8-methylchromene-2-carboxylate; 2-Hydroxy-3-methylbenzalpyruvate; 3-Methylsalicylaldehyde; 3-Methylsalicylate; 1-Hydroxymethylnaphthalene; 1-Naphthaldehyde; 1-Naphthoic acid; cis-1,2-Dihydroxy-1,2-dihydro-8-carboxynaphthalene; 1,2-Dihydroxy-8-carboxynaphthalene; 2-Carboxy-2-hydroxy-8-carboxychromene; 2-Hydroxy-3-carboxybenzalpyruvate; 3-Formylsalicylic acid; 2-Hydroxyisophthalic acid; 2-Methylnaphthalene; 2-Naphthaldehyde; 4-Formylsalicylic acid; 2-Naphthoic acid; cis-1,2-Dihydroxy-1,2-dihydro-7-methylnaphthalene; 4-Methylsalicylate; cis-1,2-Dihydroxy-1,2-dihydro-7-hydroxymethylnaphthalene; 1,2-Dihydroxy-7-hydroxymethylnaphthalene; 2-Hydroxy-7-hydroxymethylchromene-2-carboxylate; 2-Hydroxy-4-hydroxymethylbenzalpyruvate; 4-Hydroxymethylsalicylaldehyde; 4-Hydroxymethylsalicylate; 4-Hydroxymethylcatechol; 5,6,7,8-Tetrahydro-2-naphthoic acid; cis-2-Carboxycyclohexyl-acetic acid; Decahydro-2-naphthoic acid; Tetralin; 2-Naphtylmethylsuccinic acid; Naphthyl-2-methyl-succinyl-CoA; Naphthyl-2-methylene-succinyl-CoA; Naphthyl-2-hydroxymethyl-succinyl CoA; Naphthyl-2-oxomethyl-succinyl-CoA; 2-Naphthoyl-CoA; 1,6-Naphthalenedisulfonic acid; 2,6-Naphthalenedisulfonic acid; 1,2-Dihydroxynaphthalene-6-sulfonate; (Z)-4-(2-Hydroxy-5-sulfonatophenyl)-2-oxo-3-butenoate; 5-Sulfosalicylate; 1-Naphthalenesulfonic acid; 2-Naphthalenesulfonic acid

Related pathways:
* Tyrosine metabolism; Benzoate degradation; Xylene degradation
